Organism: Manihot esculenta
Source: CassavaCyc enzyme list, placed on PMN pathways by enzyme name (computationally predicted pathway/genome database)

Reaction steps:
1. geranyl diphosphate + 3-methylbut-3-en-1-yl diphosphate => (2E,6E)-farnesyl diphosphate + diphosphate (EC 2.5.1.10)
   enzyme: farnesyl diphosphate synthase, encoded by Manes.08G076550, Manes.12G098600, Manes.03G143700, Manes.09G084500
2. (2E,6E)-farnesyl diphosphate + 3-methylbut-3-en-1-yl diphosphate => 2-cis,6-trans,10-trans-geranylgeranyl diphosphate + diphosphate (EC 2.5.1)
   enzyme: (2E,6E)-farnesyl-diphosphate:isopentenyl-diphosphate cis-1,4-isoprenetransferase, encoded by Manes.06G062700, Manes.14G110400, Manes.14G110800, Manes.14G110900, Manes.14G140375
3. a di-trans, poly-cis-polyisoprenyl diphosphate + 3-methylbut-3-en-1-yl diphosphate => diphosphate + a di-trans, poly-cis-polyisoprenyl diphosphate (EC 2.5.1)
   no enzyme is linked to this step in the database
   follows step 1
4. an all-trans-polyisoprenyl diphosphate + 3-methylbut-3-en-1-yl diphosphate => an all-trans-polyisoprenyl diphosphate + diphosphate (EC 2.5.1)
   no enzyme is linked to this step in the database
   follows step 1

Genes (9): Manes.08G076550, Manes.12G098600, Manes.03G143700, Manes.09G084500, Manes.06G062700, Manes.14G110400, Manes.14G110800, Manes.14G110900, Manes.14G140375

This is the pathway polyisoprenoid biosynthesis

Identifier: PWYQT-4449
Pathway class: Cofactor, Carrier, and Vitamin Biosynthesis
Linked pathways: geranyl diphosphate -> geranyl diphosphate biosynthesis; all-trans-nonaprenyl diphosphate -> plastoquinol-9 biosynthesis I

Summary (from the reference record of this pathway):
General Information: Polyisoprenoid alcohols, such as polyisoprenols, are ubiquitous (even though they can be minor components) in membranes of most living organisms from bacteria, plants and mammals. They are hydrophobic linear polymers, consisting of up to twenty isoprene residues or a hundred carbon atoms (or many more in plants especially), linked head-to-tail, with a hydroxy group at one end (α-residue) and a hydrogen atom at the other (ω-end). In, polyprenols the α-residue has a double bond, which distinguishes them from the a dolichols (or dihydropolyprenols) where the double bond in the α-residue is hydroxylated. Polyisoprenoid alcohols are further differentiated by the geometrical configuration of the double bonds into three subgroups: (i) ω-di-trans-poly-cis-α, ω-tri-trans-poly-cis-α (rubber) (both subgroups are represented by the a cis,trans-polyisoprenyl diphosphate branch of this pathway), and ω-all-trans-α (an all-trans-polyisoprenyl diphosphate branch). For many years, it was assumed that polyprenols were only present in bacteria and plants, especially photosynthetic tissues, whereas dolichols were found in mammals or yeasts, but it is now known that dolichols can also occur at low levels in bacteria and plants and polyprenols in animal cells. Within a given species, components of one chain-length may predominate, but other homologues are usually present. The chain length of the main polyisoprenoid alcohols varies from 11 isoprene units in eubacteria, to 16 or 17 in Drosophila, 15 and 16 in yeasts, 19 in hamsters and 20 in pigs and humans. In plants, the range is from 8 to 22 units, but some species of plant have an additional class of polyprenols with up to 5000 units (rubbers [PMID 10803889]). In tissues, polyisoprenoid alcohols can be present in the free form, esterified with acetate or fatty acids, phosphorylated or monoglycosylated phosphorylated (various forms), depending on species and tissue. In Arabidopsis and many other higher plants, one of the most common trans-polyisoprenol is all-trans-nonaprenyl diphosphate, which contains nine isoprene units and is essential in the biosynthesis of plant quinones, such as ubiquinone-9 (UQ-9) and plastoquinone-9 (PQ-9) [PMID 12437513]. Plastoquinone and ubiquinone are known to be major prenylquinones in plants. Plastoquinone is essential for photosynthetic electron transfer in the chloroplast and ubiquinone is essential for respiratory electron transfer in the mitochondrion. Both quinones have the isoprenylated tail in the quinone structure moiety and the length of the prenyl side chain differs between species. Most plants possess nine or 10 units of the isoprenoid side chain of plastoquinone and ubiquinone: Arabidopsis contains PQ-9 and UQ-9. Two polyprenyl diphosphate synthases catalyzing this reaction have been identified in Arabidopsis (SPS1 and SPS2). SPS1 was shown to catalyze the formation of a range of polyprenyl diphosphate products when incubated in the presence of isopentenyl diphosphate and (2E,6E)-farnesyl diphosphate or geranylgeranyl diphosphate [PMID 15653808].
